Nucleotides in Sulfurimonas denitrificans DSM 1251
Subsystem of EMBL GEMs Sulfurimonas denitrificans DSM 1251, a genome-scale metabolic model of Sulfurimonas denitrificans DSM 1251. It holds 4 reactions and 4 genes.
The model file names no subsystems; reactions are grouped by the subsystem or pathway that their identifiers have in BiGG, VMH, KEGG or MetaCyc, so a group may be only a fragment of its pathway.

reaction | equation | compartment | EC | gene rule | PMID
ADKd: Adenylate kinase (d form) | DAMP + DATP <-> 2 DADP | cytosol | - | - | -
CPK1: Adenylate kinase | CMP + CTP <-> 2 CDP | cytosol | - | WP_011372718.1 | -
CYTK2_1: Adenylate kinase | CTP + DCMP <-> CDP + DCDP | cytosol | - | WP_011372718.1 | -
SADT: Sulfate adenylyltransferase | ATP + H+ + Sulfate -> Adenosine 5'-phosphosulfate + Diphosphate | cytosol | 2.7.7.4 | WP_041672285.1 or (WP_011371793.1 and WP_011371794.1) | -